Pathway: Glycerophospholipid metabolism - Streptomyces noursei ZPM
KEGG pathway sall00564
Organism: Streptomyces noursei ZPM (Prokaryotes > Bacteria > Actinomycetota > Streptomyces)
The steps and any description are KEGG's general ones. This genome's genes are matched to them by orthology.
Class: Metabolism > Lipid metabolism

Reactions
  Phosphatidylcholine => Choline phosphate + 1,2-Diacyl-sn-glycerol. Phosphatidylcholine + H2O <=> 1,2-Diacyl-sn-glycerol + Choline phosphate (R01312, EC 3.1.4.3). Catalysed by phospholipase C: SAZ_20805.
  sn-Glycerol 3-phosphate <=> Glycerone phosphate. sn-Glycerol 3-phosphate + NAD+ <=> Glycerone phosphate + NADH + H+ (R00842, EC 1.1.1.94). Catalysed by glycerol-3-phosphate dehydrogenase (NAD(P)+): SAZ_30100.
  1-Acyl-sn-glycerol 3-phosphate => Phosphatidate. Phosphatidate + CoA <=> 1-Acyl-sn-glycerol 3-phosphate + Acyl-CoA (R02241, EC 2.3.1.51). Catalysed by 1-acyl-sn-glycerol-3-phosphate acyltransferase: SAZ_10700, SAZ_11940, SAZ_14355.
  sn-Glycerol 3-phosphate <=> Glycerone phosphate. sn-Glycerol 3-phosphate + NADP+ <=> Glycerone phosphate + NADPH + H+ (R00844, EC 1.1.1.94). Catalysed by glycerol-3-phosphate dehydrogenase (NAD(P)+): SAZ_30100.
  sn-Glycerol 3-phosphate <=> Glycerone phosphate. sn-Glycerol 3-phosphate + FAD <=> Glycerone phosphate + FADH2 (R00848, EC 1.1.5.3). Catalysed by glycerol-3-phosphate dehydrogenase: SAZ_11230, SAZ_19960.
  Phosphatidylethanolamine => Ethanolamine phosphate + 1,2-Diacyl-sn-glycerol. Phosphatidylethanolamine + H2O <=> 1,2-Diacyl-sn-glycerol + Ethanolamine phosphate (R02052, EC 3.1.4.3). Catalysed by phospholipase C: SAZ_20805.
  Phosphatidylglycerol => 1,2-Diacyl-sn-glycerol + 1,2-Diacyl-sn-glycerol. Phosphatidylglycerol + H2O <=> 1,2-Diacyl-sn-glycerol + sn-Glycerol 3-phosphate (R02027, EC 3.1.4.3). Catalysed by phospholipase C: SAZ_20805.

Compounds on the reference map, across all species
Acyl-CoA; L-Serine; Acetaldehyde; sn-Glycerol 3-phosphate; Glycerone phosphate; Choline; Phosphatidylcholine; Ethanolamine; CDP-diacylglycerol; CDP-choline; Phosphatidylglycerol; Ethanolamine phosphate; Phosphatidylethanolamine; Phosphatidate; CDP-glycerol; CDP-ethanolamine; Choline phosphate; sn-Glycerol 1-phosphate; 1,2-Diacyl-sn-glycerol; sn-Glycero-3-phosphocholine; 1-Acyl-sn-glycerol 3-phosphate; 1-Phosphatidyl-D-myo-inositol; N-Methylethanolamine phosphate; sn-Glycero-3-phosphoethanolamine; Phosphatidyl-N-methylethanolamine; Acetylcholine; Phosphatidylserine; Acylglycerone phosphate; 1-Acylglycerophosphoinositol; L-Serine-phosphoethanolamine; Phosphatidylglycerophosphate; 2-Acyl-sn-glycerol 3-phosphate; 1-Acyl-sn-glycero-3-phosphocholine; 2-Acyl-sn-glycero-3-phosphocholine; Phosphatidyl-N-dimethylethanolamine; 1-Acyl-sn-glycero-3-phosphoethanolamine; 3-(O-Geranylgeranyl)-sn-glycerol 1-phosphate; 2,3-Bis-(O-geranylgeranyl)-sn-glycerol 1-phosphate; 2-Acyl-sn-glycero-3-phosphoethanolamine; 2-Acyl-sn-glycero-3-phosphoserine; Aminoacyl-phosphatidylglycerol; Cardiolipin; Triethanolamine; Diethanolamine; Phosphodimethylethanolamine; CDP-2,3-bis-(O-geranylgeranyl)-sn-glycerol; 1-Acyl-sn-glycero-3-phosphoserine; 1-Acyl-sn-glycero-3-phosphoglycerol; Monolysocardiolipin; Diacylglycerylhomoserine; Diacylglyceryl-N,N,N-trimethylhomoserine; 2,3-Bis-(O-geranylgeranyl)-sn-glycero-1-phospho-L-serine; 2,3-Bis-(O-phytanyl)-sn-glycerol 1-phosphate; Heptaprenylglyceryl phosphate; Heptaprenylglycerol; Diacetylheptaprenylglycerol

Modules complete in this genome
  Phosphatidylethanolamine (PE) biosynthesis, PA => PS => PE (M00093)

Related pathways
  Glycolysis / Gluconeogenesis; Glycine, serine and threonine metabolism; Glycerolipid metabolism; Inositol phosphate metabolism; Pyruvate metabolism
